Organism: Diceros bicornis minor. Proteins placed by automatic annotation (unreviewed entries).

Member. Genes: HPG69_011311 (A0A7J7FDR2)
  1D-myo-inositol 1,3,4-trisphosphate + H2O = 1D-myo-inositol 1,3-bisphosphate + phosphate [RHEA:43392]
  1D-myo-inositol 3,4-bisphosphate + H2O = 1D-myo-inositol 3-phosphate + phosphate [RHEA:43388]

Pathway: phosphatidylinositol signaling pathway (signal transduction) in Diceros bicornis minor.
